Transport, Inner Membrane in Mitsuaria chitosanitabida NBRC 102408 (part 1 of 2)
Subsystem of EMBL GEMs Mitsuaria chitosanitabida NBRC 102408, a genome-scale metabolic model of Mitsuaria chitosanitabida NBRC 102408. It holds 194 reactions and 116 genes.
The model file names no subsystems; reactions are grouped by the subsystem or pathway that their identifiers have in BiGG, VMH, KEGG or MetaCyc, so a group may be only a fragment of its pathway.

1. 1,2 diacylglycerol transport via flipping (periplasm to cytoplasm, n-C16:1)
   1,2-Diacyl-sn-glycerol (dihexadec-9-enoyl, n-C16:1) [periplasm] → 1,2-Diacyl-sn-glycerol (dihexadec-9-enoyl, n-C16:1) [cytosol]

2. 1,4-alpha-D-glucan transport via ABC system (periplasm)
   ATP [cytosol] + H2O [cytosol] + 1,4-alpha-D-glucan [periplasm] → 1,4-alpha-D-glucan [cytosol] + ADP [cytosol] + H+ [cytosol] + Phosphate [cytosol]
   Genes: WP_067066662.1 and WP_067066663.1 and WP_084452832.1 and WP_084452834.1

3. 2-Acyl-sn-glycero-3-phosphatidate (n-C12:0) transporter via facilitated diffusion (periplasm)
   2-dodecanoyl-sn-glycerol 3-phosphate [periplasm] → 2-dodecanoyl-sn-glycerol 3-phosphate [cytosol]
   Genes: WP_067065634.1 or WP_067066202.1

4. 2-Acyl-sn-glycero-3-phosphatidate (n-C14:0) transporter via facilitated diffusion (periplasm)
   2-tetradecanoyl-sn-glycerol 3-phosphate [periplasm] → 2-tetradecanoyl-sn-glycerol 3-phosphate [cytosol]
   Genes: WP_067065634.1 or WP_067066202.1

5. 2-Acyl-sn-glycero-3-phosphatidate (n-C14:1) transporter via facilitated diffusion (periplasm)
   2-tetradec-7-enoyl-sn-glycerol 3-phosphate [periplasm] → 2-tetradec-7-enoyl-sn-glycerol 3-phosphate [cytosol]
   Genes: WP_067065634.1 or WP_067066202.1

6. 2-Acyl-sn-glycero-3-phosphatidate (n-C16:0) transporter via facilitated diffusion (periplasm)
   2-hexadecanoyl-sn-glycerol 3-phosphate [periplasm] → 2-hexadecanoyl-sn-glycerol 3-phosphate [cytosol]
   Genes: WP_067065634.1 or WP_067066202.1

7. 2-Acyl-sn-glycero-3-phosphatidate (n-C16:1) transporter via facilitated diffusion (periplasm)
   2-hexadec-9-enoyl-sn-glycerol 3-phosphate [periplasm] → 2-hexadec-9-enoyl-sn-glycerol 3-phosphate [cytosol]
   Genes: WP_067065634.1 or WP_067066202.1

8. 2-Acyl-sn-glycero-3-phosphatidate (n-C18:0) transporter via facilitated diffusion (periplasm)
   2-octadecanoyl-sn-glycerol 3-phosphate [periplasm] → 2-octadecanoyl-sn-glycerol 3-phosphate [cytosol]
   Genes: WP_067065634.1 or WP_067066202.1

9. 2-Acyl-sn-glycero-3-phosphatidate (n-C18:1) transporter via facilitated diffusion (periplasm)
   2-octadec-11-enoyl-sn-glycerol 3-phosphate [periplasm] → 2-octadec-11-enoyl-sn-glycerol 3-phosphate [cytosol]
   Genes: WP_067065634.1 or WP_067066202.1

10. 2-Acyl-sn-glycero-3-phosphoethanolamine (n-C12:0) transporter via facilitated diffusion (periplasm)
   2-Acyl-sn-glycero-3-phosphoethanolamine (n-C12:0) [periplasm] → 2-Acyl-sn-glycero-3-phosphoethanolamine (n-C12:0) [cytosol]
   Genes: WP_067065634.1 or WP_067066202.1

11. 2-Acyl-sn-glycero-3-phosphoethanolamine (n-C14:0) transporter via facilitated diffusion (periplasm)
   2-Acyl-sn-glycero-3-phosphoethanolamine (n-C14:0) [periplasm] → 2-Acyl-sn-glycero-3-phosphoethanolamine (n-C14:0) [cytosol]
   Genes: WP_067065634.1 or WP_067066202.1

12. 2-Acyl-sn-glycero-3-phosphoethanolamine (n-C14:1) transporter via facilitated diffusion (periplasm)
   2-Acyl-sn-glycero-3-phosphoethanolamine (n-C14:1) [periplasm] → 2-Acyl-sn-glycero-3-phosphoethanolamine (n-C14:1) [cytosol]
   Genes: WP_067065634.1 or WP_067066202.1

13. 2-Acyl-sn-glycero-3-phosphoethanolamine (n-C16:0) transporter via facilitated diffusion (periplasm)
   2-Acyl-sn-glycero-3-phosphoethanolamine (n-C16:0) [periplasm] → 2-Acyl-sn-glycero-3-phosphoethanolamine (n-C16:0) [cytosol]
   Genes: WP_067065634.1 or WP_067066202.1

14. 2-Acyl-sn-glycero-3-phosphoethanolamine (n-C16:1) transporter via facilitated diffusion (periplasm)
   2-Acyl-sn-glycero-3-phosphoethanolamine (n-C16:1) [periplasm] → 2-Acyl-sn-glycero-3-phosphoethanolamine (n-C16:1) [cytosol]
   Genes: WP_067065634.1 or WP_067066202.1

15. 2-Acyl-sn-glycero-3-phosphoethanolamine (n-C18:0) transporter via facilitated diffusion (periplasm)
   2-Acyl-sn-glycero-3-phosphoethanolamine (n-C18:0) [periplasm] → 2-Acyl-sn-glycero-3-phosphoethanolamine (n-C18:0) [cytosol]
   Genes: WP_067065634.1 or WP_067066202.1

16. 2-Acyl-sn-glycero-3-phosphoethanolamine (n-C18:1) transporter via facilitated diffusion (periplasm)
   2-Acyl-sn-glycero-3-phosphoethanolamine (n-C18:1) [periplasm] → 2-Acyl-sn-glycero-3-phosphoethanolamine (n-C18:1) [cytosol]
   Genes: WP_067065634.1 or WP_067066202.1

17. 2-Acyl-sn-glycero-3-phosphoglycerol (n-C12:0) transporter via facilitated diffusion (periplasm)
   2-Acyl-sn-glycero-3-phosphoglycerol (n-C12:0) [periplasm] → 2-Acyl-sn-glycero-3-phosphoglycerol (n-C12:0) [cytosol]
   Genes: WP_067065634.1 or WP_067066202.1

18. 2-Acyl-sn-glycero-3-phosphoglycerol (n-C14:0) transporter via facilitated diffusion (periplasm)
   2-Acyl-sn-glycero-3-phosphoglycerol (n-C14:0) [periplasm] → 2-Acyl-sn-glycero-3-phosphoglycerol (n-C14:0) [cytosol]
   Genes: WP_067065634.1 or WP_067066202.1

19. 2-Acyl-sn-glycero-3-phosphoglycerol (n-C14:1) transporter via facilitated diffusion (periplasm)
   2-Acyl-sn-glycero-3-phosphoglycerol (n-C14:1) [periplasm] → 2-Acyl-sn-glycero-3-phosphoglycerol (n-C14:1) [cytosol]
   Genes: WP_067065634.1 or WP_067066202.1

20. 2-Acyl-sn-glycero-3-phosphoglycerol (n-C16:0) transporter via facilitated diffusion (periplasm)
   2-Acyl-sn-glycero-3-phosphoglycerol (n-C16:0) [periplasm] → 2-Acyl-sn-glycero-3-phosphoglycerol (n-C16:0) [cytosol]
   Genes: WP_067065634.1 or WP_067066202.1

21. 2-Acyl-sn-glycero-3-phosphoglycerol (n-C16:1) transporter via facilitated diffusion (periplasm)
   2-Acyl-sn-glycero-3-phosphoglycerol (n-C16:1) [periplasm] → 2-Acyl-sn-glycero-3-phosphoglycerol (n-C16:1) [cytosol]
   Genes: WP_067065634.1 or WP_067066202.1

22. 2-Acyl-sn-glycero-3-phosphoglycerol (n-C18:0) transporter via facilitated diffusion (periplasm)
   2-Acyl-sn-glycero-3-phosphoglycerol (n-C18:0) [periplasm] → 2-Acyl-sn-glycero-3-phosphoglycerol (n-C18:0) [cytosol]
   Genes: WP_067065634.1 or WP_067066202.1

23. 2-Acyl-sn-glycero-3-phosphoglycerol (n-C18:1) transporter via facilitated diffusion (periplasm)
   2-Acyl-sn-glycero-3-phosphoglycerol (n-C18:1) [periplasm] → 2-Acyl-sn-glycero-3-phosphoglycerol (n-C18:1) [cytosol]
   Genes: WP_067065634.1 or WP_067066202.1

24. 2DHGLCNkt tpp
   H+ [periplasm] + 2-Dehydro-D-gluconate [periplasm] → H+ [cytosol] + 2-Dehydro-D-gluconate [cytosol]

25. H+/Isovalerate symport (periplasm)
   H+ [periplasm] + 3-Methylbutanoic acid [periplasm] → H+ [cytosol] + 3-Methylbutanoic acid [cytosol]
   Genes: WP_067062526.1

26. Na+/Isovalerate symport (periplasm)
   Sodium [periplasm] + 3-Methylbutanoic acid [periplasm] → Sodium [cytosol] + 3-Methylbutanoic acid [cytosol]
   Genes: WP_067062526.1

27. 3OXOADPt LPAREN pp RPAREN
   H+ [periplasm] + 3-Oxoadipate [periplasm] ⇌ H+ [cytosol] + 3-Oxoadipate [cytosol]
   Genes: WP_067065924.1

28. 4 hydroxyphenylacetate transport in via proton symport periplasm
   H+ [periplasm] + 4-Hydroxyphenylacetate [periplasm] → H+ [cytosol] + 4-Hydroxyphenylacetate [cytosol]
   Genes: WP_067066530.1

29. Acetaldehyde reversible transport (periplasm)
   Acetaldehyde [periplasm] ⇌ Acetaldehyde [cytosol]
   Genes: none (spontaneous)

30. O-Acetyl-L-serine export via facilitated transport
   O-Acetyl-L-serine [cytosol] → O-Acetyl-L-serine [periplasm]
   Genes: WP_067066461.1

31. Acetate reversible transport via proton symport (periplasm)
   Acetate [periplasm] + H+ [periplasm] ⇌ Acetate [cytosol] + H+ [cytosol]
   Genes: WP_067061498.1 or WP_067062526.1

32. Na+/Acetate symport (periplasm)
   Acetate [periplasm] + Sodium [periplasm] ⇌ Acetate [cytosol] + Sodium [cytosol]
   Genes: WP_067062526.1

33. Adenosine transport in via proton symport (periplasm)
   Adenosine [periplasm] + H+ [periplasm] ⇌ Adenosine [cytosol] + H+ [cytosol]

34. 2-oxoglutarate reversible transport via symport (periplasm)
   2-Oxoglutarate [periplasm] + H+ [periplasm] ⇌ 2-Oxoglutarate [cytosol] + H+ [cytosol]
   Genes: WP_067065924.1 or WP_084452106.1

35. L-alanine transport via ABC system (periplasm)
   ATP [cytosol] + H2O [cytosol] + L-Alanine [periplasm] → ADP [cytosol] + L-Alanine [cytosol] + H+ [cytosol] + Phosphate [cytosol]
   Genes: (WP_067060700.1 and WP_067062228.1 and WP_067063489.1 and WP_067063779.1 and WP_067064857.1) or (WP_067060700.1 and WP_067063489.1 and WP_067063772.1 and WP_067063779.1 and WP_067064857.1) or (WP_067060700.1 and WP_067063772.1 and WP_067063779.1 and WP_067064398.1 and WP_067064857.1) or (WP_067063489.1 and WP_067063772.1 and WP_067063779.1 and WP_067064857.1 and WP_067069383.1)

36. D-alanyl-D-alanine (DalaDala) transport via ABC system (periplasm)
   ATP [cytosol] + H2O [cytosol] + D-Alanyl-D-alanine [periplasm] → ADP [cytosol] + D-Alanyl-D-alanine [cytosol] + H+ [cytosol] + Phosphate [cytosol]
   Genes: WP_067066220.1 and WP_067066223.1 and WP_067066224.1 and WP_067066225.1 and WP_067066251.1

37. L-arabinose transport via proton antiport (periplasm)
   L-Arabinose [cytosol] + H+ [periplasm] → H+ [cytosol] + L-Arabinose [periplasm]
   Genes: WP_067068315.1 or WP_084453296.1

38. Arsenite transporter via sodium antiport (periplasm)
   Arsenite [cytosol] + Sodium [periplasm] → Sodium [cytosol] + Arsenite [periplasm]
   Genes: WP_084452640.1

39. L-aspartate transport via ABC system (periplasm), EC 3.6.3.21
   ATP [cytosol] + H2O [cytosol] + L-Aspartate [periplasm] → ADP [cytosol] + L-Aspartate [cytosol] + H+ [cytosol] + Phosphate [cytosol]
   Genes: WP_067061508.1 and WP_067061512.1 and WP_067061884.1 and WP_067064455.1

40. Aspartate transport via proton symport (2 H) (periplasm)
   L-Aspartate [periplasm] + 2 H+ [periplasm] → L-Aspartate [cytosol] + 2 H+ [cytosol]
   Genes: WP_067061498.1

41. Beta-alanine transport in via proton symport (periplasm)
   Beta-Alanine [periplasm] + H+ [periplasm] → Beta-Alanine [cytosol] + H+ [cytosol]

42. Butanol transport via proton symport (periplasm)
   H+ [periplasm] + Butanol [periplasm] ⇌ H+ [cytosol] + Butanol [cytosol]

43. Butanesulfonate transport via ABC system (periplasm)
   ATP [cytosol] + H2O [cytosol] + Butanesulfonate [periplasm] → ADP [cytosol] + Butanesulfonate [cytosol] + H+ [cytosol] + Phosphate [cytosol]
   Genes: WP_067061953.1 and WP_067064025.1 and WP_084452080.1

44. Butyrate transport via proton symport, reversible (periplasm)
   Butyrate (n-C4:0) [periplasm] + H+ [periplasm] ⇌ Butyrate (n-C4:0) [cytosol] + H+ [cytosol]
   Genes: WP_067062526.1

45. Butyrate transport via sodium symport (periplasm)
   Butyrate (n-C4:0) [periplasm] + Sodium [periplasm] → Butyrate (n-C4:0) [cytosol] + Sodium [cytosol]
   Genes: WP_067062526.1

46. Benzoate transport in via proton symport (periplasm)
   H+ [periplasm] + Benzoate [periplasm] → H+ [cytosol] + Benzoate [cytosol]
   Genes: WP_067061498.1 or WP_067064682.1

47. L-Cysteinylglycine (Cys-Gly) transport via ABC system (periplasm)
   ATP [cytosol] + H2O [cytosol] + Cys-Gly [periplasm] → ADP [cytosol] + Cys-Gly [cytosol] + H+ [cytosol] + Phosphate [cytosol]
   Genes: WP_067066220.1 and WP_067066223.1 and WP_067066224.1 and WP_067066225.1 and WP_067066251.1

48. Chitobiose transport via PEP:Pyr PTS (periplasm)
   Phosphoenolpyruvate [cytosol] + N,N'-diacetylchitobiose [periplasm] → Diacetylchitobiose-6-phosphate [cytosol] + Pyruvate [cytosol]
   Genes: WP_067069139.1

49. Pyruvate reversible transport via proton symport (periplasm)
   H+ [periplasm] + Pyruvate [periplasm] ⇌ H+ [cytosol] + Pyruvate [cytosol]
   Genes: WP_067062526.1

50. CITt kt
   Citrate [periplasm] + H+ [periplasm] → Citrate [cytosol] + H+ [cytosol]
   Genes: WP_084452106.1

51. CO2 transporter via diffusion (periplasm)
   CO2 [periplasm] ⇌ CO2 [cytosol]
   Genes: none (spontaneous)

52. D-carnitine outward transport (H+ antiport)
   D-Carnitine [periplasm] + H+ [periplasm] ⇌ D-Carnitine [cytosol] + H+ [cytosol]
   Genes: WP_067066740.1

53. L-carnitine outward transport (H+ antiport)
   L-Carnitine [periplasm] + H+ [periplasm] ⇌ L-Carnitine [cytosol] + H+ [cytosol]
   Genes: WP_067066740.1

54. Chromate transport via ABC system (periplasm)
   ATP [cytosol] + H2O [cytosol] + Chromate [periplasm] → ADP [cytosol] + H+ [cytosol] + Phosphate [cytosol] + Chromate [cytosol]
   Genes: WP_067066017.1 and WP_067066018.1 and WP_067066019.1 and WP_067066086.1

55. Cyanate transport via proton symport (periplasm)
   Cyanate [periplasm] + H+ [periplasm] → Cyanate [cytosol] + H+ [cytosol]
   Genes: WP_084453233.1

56. D-arabinose transport via proton antiport (periplasm)
   H+ [periplasm] + D Arabinose [cytosol] → H+ [cytosol] + D Arabinose [periplasm]
   Genes: WP_067063972.1 or WP_084453296.1

57. Deoxycytidine transport in via proton symport (periplasm)
   Deoxycytidine [periplasm] + H+ [periplasm] → Deoxycytidine [cytosol] + H+ [cytosol]

58. 2-dehydro-3-deoxy-D-gluconate transport via proton symport, reversible (periplasm)
   2-Dehydro-3-deoxy-D-gluconate [periplasm] + H+ [periplasm] ⇌ 2-Dehydro-3-deoxy-D-gluconate [cytosol] + H+ [cytosol]

59. Dihydroxyacetone transport via facilitated diffusion (periplasm)
   Dihydroxyacetone [periplasm] ⇌ Dihydroxyacetone [cytosol]

60. D-lactate transport via proton symport (periplasm)
   H+ [periplasm] + D-Lactate [periplasm] ⇌ H+ [cytosol] + D-Lactate [cytosol]

61. Ethanesulfonate transport via ABC system (periplasm)
   ATP [cytosol] + H2O [cytosol] + Ethanesulfonate [periplasm] → ADP [cytosol] + Ethanesulfonate [cytosol] + H+ [cytosol] + Phosphate [cytosol]
   Genes: (WP_067061953.1 and WP_067064025.1 and WP_084452080.1) or (WP_067064069.1 and WP_084452080.1 and WP_084452082.1)

62. Ethanol reversible transport via diffusion (periplasm)
   Ethanol [periplasm] ⇌ Ethanol [cytosol]
   Genes: none (spontaneous)

63. Fatty-acid--CoA ligase (isobutanoate transport via vectoral Co-A coupling)
   ATP [cytosol] + Coenzyme A [cytosol] + H+ [periplasm] + Isobutyrate [periplasm] → AMP [cytosol] + H+ [cytosol] + Diphosphate [cytosol] + Isobutyryl-CoA [cytosol]
   Genes: WP_067063278.1

64. Fatty-acid--CoA ligase (butanoate transport via vectoral Co-A coupling)
   ATP [cytosol] + Coenzyme A [cytosol] + Butyrate (n-C4:0) [periplasm] + H+ [periplasm] → AMP [cytosol] + Butanoyl-CoA [cytosol] + H+ [cytosol] + Diphosphate [cytosol]
   Genes: WP_067063278.1

65. Fatty-acid--CoA ligase (isovalerate transport via vectoral Co-A coupling)
   ATP [cytosol] + Coenzyme A [cytosol] + H+ [periplasm] + 3-Methylbutanoic acid [periplasm] → AMP [cytosol] + H+ [cytosol] + Diphosphate [cytosol] + Isovaleryl-CoA [cytosol]
   Genes: WP_067063278.1

66. Formaldehyde transport via diffusion (periplasm)
   Formaldehyde [periplasm] ⇌ Formaldehyde [cytosol]
   Genes: none (spontaneous)

67. Iron (II) transport via ABC system (GTP) (periplasm)
   GTP [cytosol] + H2O [cytosol] + Fe2+ [periplasm] → Fe2+ [cytosol] + GDP [cytosol] + H+ [cytosol] + Phosphate [cytosol]
   Genes: WP_084452512.1

68. Iron (III) transport via ABC system (GTP) (periplasm)
   GTP [cytosol] + H2O [cytosol] + Fe3+ [periplasm] → Fe3+ [cytosol] + GDP [cytosol] + H+ [cytosol] + Phosphate [cytosol]
   Genes: WP_084452512.1

69. Enterochelin transport2 via ABC system periplasm
   ATP [cytosol] + Enterochelin [cytosol] + H2O [cytosol] → ADP [cytosol] + H+ [cytosol] + Phosphate [cytosol] + Enterochelin [periplasm]
   Genes: WP_067061581.1

70. Enterochelin transport (secretion)
   Enterochelin [cytosol] + H+ [periplasm] → H+ [cytosol] + Enterochelin [periplasm]
   Genes: WP_084452171.1 or WP_084452412.1

71. Formamide transport
   Formamide [cytosol] ⇌ Formamide [periplasm]

72. Fumarate transport via proton symport (2 H) (periplasm)
   Fumarate [periplasm] + 2 H+ [periplasm] → Fumarate [cytosol] + 2 H+ [cytosol]
   Genes: WP_067061498.1

73. Sn-glycerol-3-phosphocholine transport via ABC system (periplasm)
   ATP [cytosol] + H2O [cytosol] + Sn-Glycero-3-phosphocholine [periplasm] → ADP [cytosol] + Sn-Glycero-3-phosphocholine [cytosol] + H+ [cytosol] + Phosphate [cytosol]
   Genes: (WP_067068518.1 and WP_067068520.1 and WP_067068523.1 and WP_067068526.1) or (WP_067068520.1 and WP_067068523.1 and WP_067068526.1 and WP_084451651.1)

74. Sn-glycerol-3-phosphoethanolamine transport via ABC system (periplasm)
   ATP [cytosol] + H2O [cytosol] + Sn-Glycero-3-phosphoethanolamine [periplasm] → ADP [cytosol] + Sn-Glycero-3-phosphoethanolamine [cytosol] + H+ [cytosol] + Phosphate [cytosol]
   Genes: (WP_067068518.1 and WP_067068520.1 and WP_067068523.1 and WP_067068526.1) or (WP_067068520.1 and WP_067068523.1 and WP_067068526.1 and WP_084451651.1)

75. Sn-glycerol-3-phosphoglycerol transport via ABC system (periplasm)
   ATP [cytosol] + H2O [cytosol] + Glycerophosphoglycerol [periplasm] → ADP [cytosol] + Glycerophosphoglycerol [cytosol] + H+ [cytosol] + Phosphate [cytosol]
   Genes: (WP_067068518.1 and WP_067068520.1 and WP_067068523.1 and WP_067068526.1) or (WP_067068520.1 and WP_067068523.1 and WP_067068526.1 and WP_084451651.1)

76. Sn-glycerol-3-phosphoethanolamine transport via ABC system (periplasm)
   ATP [cytosol] + H2O [cytosol] + Sn-Glycero-3-phospho-1-inositol [periplasm] → ADP [cytosol] + Sn-Glycero-3-phospho-1-inositol [cytosol] + H+ [cytosol] + Phosphate [cytosol]
   Genes: (WP_067068518.1 and WP_067068520.1 and WP_067068523.1 and WP_067068526.1) or (WP_067068520.1 and WP_067068523.1 and WP_067068526.1 and WP_084451651.1)

77. Sn-glycerol-3-phosphoserine transport via ABC system (periplasm)
   ATP [cytosol] + H2O [cytosol] + Glycerophosphoserine [periplasm] → ADP [cytosol] + Glycerophosphoserine [cytosol] + H+ [cytosol] + Phosphate [cytosol]
   Genes: (WP_067068518.1 and WP_067068520.1 and WP_067068523.1 and WP_067068526.1) or (WP_067068520.1 and WP_067068523.1 and WP_067068526.1 and WP_084451651.1)

78. D-galactarte transport via proton symport, reversible (periplasm)
   D-Galactarate [periplasm] + H+ [periplasm] ⇌ D-Galactarate [cytosol] + H+ [cytosol]
   Genes: WP_067067746.1

79. D-galactose transport in via proton symport (periplasm)
   D-Galactose [periplasm] + H+ [periplasm] → D-Galactose [cytosol] + H+ [cytosol]

80. D-galacturonate transport via proton symport, reversible (periplasm)
   D-Galacturonate [periplasm] + H+ [periplasm] ⇌ D-Galacturonate [cytosol] + H+ [cytosol]
   Genes: WP_067065594.1

81. D-glucose transport via ABC system (periplasm), EC 3.6.3.17
   ATP [cytosol] + H2O [cytosol] + D-Glucose [periplasm] → ADP [cytosol] + D-Glucose [cytosol] + H+ [cytosol] + Phosphate [cytosol]
   Genes: WP_067064010.1 and WP_067064012.1 and WP_067064013.1 and WP_067064015.1

82. D-glucarate transport via proton symport, reversible (periplasm)
   D-Glucarate [periplasm] + H+ [periplasm] ⇌ D-Glucarate [cytosol] + H+ [cytosol]
   Genes: WP_067067746.1

83. D-glucuronate transport via proton symport, reversible (periplasm)
   D-Glucuronate [periplasm] + H+ [periplasm] ⇌ D-Glucuronate [cytosol] + H+ [cytosol]
   Genes: WP_067065594.1

84. L-glutamine transport via ABC system (periplasm), EC 3.6.3.21
   ATP [cytosol] + H2O [cytosol] + L-Glutamine [periplasm] → ADP [cytosol] + L-Glutamine [cytosol] + H+ [cytosol] + Phosphate [cytosol]
   Genes: WP_067066173.1 and WP_084452697.1

85. L-glutamate transport via ABC system (periplasm), EC 3.6.3.21
   ATP [cytosol] + H2O [cytosol] + L-Glutamate [periplasm] → ADP [cytosol] + L-Glutamate [cytosol] + H+ [cytosol] + Phosphate [cytosol]
   Genes: WP_067061508.1 and WP_067061512.1 and WP_067061884.1 and WP_067064455.1

86. Glycine betaine transport via proton symport (periplasm)
   Glycine betaine [periplasm] + H+ [periplasm] → Glycine betaine [cytosol] + H+ [cytosol]
   Genes: WP_067066740.1

87. Sn-Glycerol 2-phosphate transport via ABC system (periplasm)
   ATP [cytosol] + H2O [cytosol] + Glycerol 2-phosphate [periplasm] → ADP [cytosol] + Glycerol 2-phosphate [cytosol] + H+ [cytosol] + Phosphate [cytosol]
   Genes: (WP_067068518.1 and WP_067068520.1 and WP_067068523.1 and WP_067068526.1) or (WP_067068520.1 and WP_067068523.1 and WP_067068526.1 and WP_084451651.1)

88. Sn-Glycerol 3-phosphate transport via ABC system (periplasm), EC 3.6.3.20
   ATP [cytosol] + H2O [cytosol] + Glycerol 3-phosphate [periplasm] → ADP [cytosol] + Glycerol 3-phosphate [cytosol] + H+ [cytosol] + Phosphate [cytosol]
   Genes: (WP_067068518.1 and WP_067068520.1 and WP_067068523.1 and WP_067068526.1) or (WP_067068520.1 and WP_067068523.1 and WP_067068526.1 and WP_084451651.1)

89. D-glycerate transport via proton symport, reversible (periplasm)
   (R)-Glycerate [periplasm] + H+ [periplasm] ⇌ (R)-Glycerate [cytosol] + H+ [cytosol]
   Genes: WP_067067746.1

90. Glycerol transport via channel (periplasm)
   Glycerol [cytosol] ⇌ Glycerol [periplasm]
   Genes: none (spontaneous)

91. Glycine transport in via sodium symport (periplasm)
   Glycine [periplasm] + Sodium [periplasm] → Glycine [cytosol] + Sodium [cytosol]

92. H2O transport via diffusion (periplasm)
   H2O [periplasm] ⇌ H2O [cytosol]
   Genes: WP_067061211.1 (can also be spontaneous)

93. H2s transport (periplasm)
   Hydrogen sulfide [cytosol] → Hydrogen sulfide [periplasm]
   Genes: none (spontaneous)

94. 3-hydroxycinnamic acid transport via proton symport, reversible (periplasm)
   3-hydroxycinnamic acid [periplasm] + H+ [periplasm] ⇌ 3-hydroxycinnamic acid [cytosol] + H+ [cytosol]
   Genes: WP_084452585.1

95. Hexanoate transport via proton symport, reversible (periplasm)
   H+ [periplasm] + Hexanoate (n-C6:0) [periplasm] ⇌ H+ [cytosol] + Hexanoate (n-C6:0) [cytosol]

96. L-histidine transport via ABC system (periplasm), EC 3.6.3.21
   ATP [cytosol] + H2O [cytosol] + L-Histidine [periplasm] → ADP [cytosol] + H+ [cytosol] + L-Histidine [cytosol] + Phosphate [cytosol]
   Genes: WP_067066173.1 and WP_084452697.1

97. L-histidine reversible transport via proton symport (periplasm)
   H+ [periplasm] + L-Histidine [periplasm] ⇌ H+ [cytosol] + L-Histidine [cytosol]
   Genes: WP_067063738.1

98. L-homoserineserine efflux via proton symport
   L-Homoserine [cytosol] + H+ [periplasm] → H+ [cytosol] + L-Homoserine [periplasm]
   Genes: WP_067066197.1

99. 3-(3-hydroxyphenyl)propionate transport via proton symport, reversible (periplasm)
   3-(3-hydroxy-phenyl)propionate [periplasm] + H+ [periplasm] ⇌ 3-(3-hydroxy-phenyl)propionate [cytosol] + H+ [cytosol]
   Genes: WP_084452585.1

100. ICITt kt
   H+ [periplasm] + Isocitrate [periplasm] ⇌ H+ [cytosol] + Isocitrate [cytosol]
   Genes: WP_084452106.1

101. L-isoleucine transport via ABC system (periplasm)
   ATP [cytosol] + H2O [cytosol] + L-Isoleucine [periplasm] → ADP [cytosol] + H+ [cytosol] + L-Isoleucine [cytosol] + Phosphate [cytosol]
   Genes: (WP_067060700.1 and WP_067062228.1 and WP_067063489.1 and WP_067063779.1 and WP_067064857.1) or (WP_067060700.1 and WP_067063489.1 and WP_067063772.1 and WP_067063779.1 and WP_067064857.1) or (WP_067060700.1 and WP_067063772.1 and WP_067063779.1 and WP_067064398.1 and WP_067064857.1) or (WP_067061665.1 and WP_067063779.1 and WP_067065226.1 and WP_067067874.1 and WP_067069385.1) or (WP_067061934.1 and WP_067063772.1 and WP_067063776.1 and WP_067064398.1 and WP_067064856.1) or (WP_067063029.1 and WP_067063772.1 and WP_067063776.1 and WP_067063779.1 and WP_067064398.1) or (WP_067063489.1 and WP_067063772.1 and WP_067063779.1 and WP_067064857.1 and WP_067069383.1) or (WP_067063772.1 and WP_067063776.1 and WP_067063779.1 and WP_067063781.1 and WP_067064398.1)

102. Indole transport via proton symport, irreversible (periplasm)
   H+ [cytosol] + Indole [cytosol] → H+ [periplasm] + Indole [periplasm]
   Genes: WP_084451884.1 or WP_084453312.1 or (WP_067069723.1 and WP_084453312.1) or (WP_067069723.1 and WP_084452116.1 and WP_084453312.1)

103. Na+/myo-inositol symporter (periplasm)
   Myo-Inositol [periplasm] + Sodium [periplasm] → Myo-Inositol [cytosol] + Sodium [cytosol]
   Genes: WP_067066196.1

104. Isethionate transport via ABC system (periplasm)
   ATP [cytosol] + H2O [cytosol] + Isethionic acid [periplasm] → ADP [cytosol] + H+ [cytosol] + Isethionic acid [cytosol] + Phosphate [cytosol]
   Genes: (WP_067061953.1 and WP_067064025.1 and WP_084452080.1) or (WP_067064069.1 and WP_084452080.1 and WP_084452082.1)

105. KDO(2)-lipid IV A transport via ABC system (periplasm)
   ATP [cytosol] + H2O [cytosol] + KDO(2)-lipid IV(A) [cytosol] → ADP [cytosol] + H+ [cytosol] + Phosphate [cytosol] + KDO(2)-lipid IV(A) [periplasm]
   Genes: WP_067063564.1 or WP_067065487.1

106. L-alanyl-D-glutamate transport in via proton symport (periplasm)
   L-alanine-D-glutamate [periplasm] + H+ [periplasm] → L-alanine-D-glutamate [cytosol] + H+ [cytosol]
   Genes: WP_067068491.1 or WP_084452608.1